One subsystem of EMBL GEMs Gemmobacter megaterium DSM 26375, a genome-scale metabolic model of Gemmobacter megaterium DSM 26375: 5 reactions and 5 genes.
The model file names no subsystems; reactions are grouped by the subsystem or pathway that their identifiers have in BiGG, VMH, KEGG or MetaCyc, so a group may be only a fragment of its pathway.

1. Nicotinate-mononucleotide adenylyltransferase, EC 6.3.5.1
   ATP + Deamino-NAD+ + L-Glutamine + H2O => AMP + L-Glutamate + H+ + NAD+ + Diphosphate  (cytosol)
   Genes: WP_076529247.1

2. Nicotinamide ribonucleotide phosphohydrolase, EC 3.1.3.5
   H2O + NMN => Phosphate + N Ribosylnicotinamide C11H15N2O5  (cytosol)
   Genes: WP_076528112.1 or WP_076529769.1

3. Purine nucleoside phosphorylase, EC 2.4.2.1
   Phosphate + N Ribosylnicotinamide C11H15N2O5 <=> H+ + Nicotinamide + Alpha-D-Ribose 1-phosphate  (cytosol)
   Genes: WP_076529659.1 or WP_076533072.1

4. Nucleotide phosphatase, EC 2.4.2.1
   H+ + Nicotinate + Alpha-D-Ribose 1-phosphate => Phosphate + Nicotinate D-ribonucleoside  (cytosol)

5. Nicotinate D-ribonucleotide synthase (ATP), EC 2.7.1.173
   ATP + Nicotinate D-ribonucleoside => ADP + H+ + Nicotinate D-ribonucleotide  (cytosol)
   Genes: WP_076528112.1 or WP_076529769.1

Subsystem: NAD Metabolism